Organism: Setaria italica
Source: MapMan bin assignment (PLAZA 5.0)

Genes assigned to this bin (6):
Seita.3G197600, Seita.1G178200, Seita.7G030800, Seita.7G248400, Seita.2G297900, Seita.2G409900

MapMan bin: Chromatin organisation > nucleosome remodeling > other chromatin remodeling activities > Rad5/16-like group > chromatin remodeling factor (Rad5)
Identifier: 12.4.8.3.1
Parent bin: Chromatin organisation > nucleosome remodeling > other chromatin remodeling activities > Rad5/16-like group
